Organism: Tripterygium wilfordii
Source: MapMan bin assignment (PLAZA 5.0)

Genes assigned to this bin (6):
TWI23G0370, TWI14G0711, TWI59G0320, TWI59G0240, TWI14G0266, TWI23G1127

MapMan bin: Multi-process regulation > Programmed Cell Death (PCD) system > vacuole-mediated cell death > metacaspase-like regulator (MCP1)
Identifier: 27.2.4.2
Parent bin: Multi-process regulation > Programmed Cell Death (PCD) system > vacuole-mediated cell death
